Organism: Mucilaginibacter oryzae. Proteins placed by automatic annotation (unreviewed entries).

Member: glycerol-3-phosphate dehydrogenase [NAD(P)(+)] (EC 1.1.1.94); glycerol-3-phosphate dehydrogenase (NAD(+)) (EC 1.1.1.8). Genes: gpsA (LX99_04140, A0A316HIJ3)
  sn-glycerol 3-phosphate + NAD(+) = dihydroxyacetone phosphate + NADH + H(+) [RHEA:11092]
  sn-glycerol 3-phosphate + NADP(+) = dihydroxyacetone phosphate + NADPH + H(+) [RHEA:11096]

Pathway: glycerophospholipid metabolism (membrane lipid metabolism) in Mucilaginibacter oryzae.
